L-homocysteine biosynthesis in Bartonella koehlerae C-29

Class: Amino-acid biosynthesis. Proteins placed by automatic annotation (unreviewed entries).

Sub-pathway: L-homocysteine from S-adenosyl-L-homocysteine
Step 1 of 1: adenosylhomocysteinase (EC 3.13.2.1). Genes: ahcY (O9A_00320, A0A067W7Y1)
  S-adenosyl-L-homocysteine + H2O = L-homocysteine + adenosine [RHEA:21708]
